Organism: Brassica napus
Source: MapMan bin assignment (PLAZA 5.0)

Genes assigned to this bin (4):
A02p39300, A09p05840, C02p59020, C09p06430

MapMan bin: Carbohydrate metabolism > starch metabolism > degradation > phosphorylation > phosphoglucan, water dikinase (PWD)
Identifier: 3.2.3.1.2
Parent bin: Carbohydrate metabolism > starch metabolism > degradation > phosphorylation
